Cellular respiration > oxidative phosphorylation > cytochrome c oxidase complex > accessory assembly components > component COX17
Chlamydomonas reinhardtii, MapMan bin assignment (PLAZA 5.0)

Identifier: 2.4.5.2.5
Parent bin: Cellular respiration > oxidative phosphorylation > cytochrome c oxidase complex > accessory assembly components

Genes assigned to this bin (1):
- CHLRE_05g232850v5 (uncharacterized protein)
